# Carbohydrate metabolism > mannose metabolism > phosphomannomutase

Organism: Triticum dicoccoides
Source: MapMan bin assignment (PLAZA 5.0)

Genes assigned to this bin (4):
- LOC119329468 (phosphomannomutase/phosphoglucomutase-like)
- LOC119338804 (phosphomannomutase/phosphoglucomutase-like)
- TRIDC5AG015430
- TRIDC5BG017410

Identifier: 3.6.2
Parent bin: Carbohydrate metabolism > mannose metabolism
